One subsystem of EMBL GEMs Chryseobacterium vrystaatense LMG 22846, a genome-scale metabolic model of Chryseobacterium vrystaatense LMG 22846: 5 reactions and 4 genes.
The model file names no subsystems; reactions are grouped by the subsystem or pathway that their identifiers have in BiGG, VMH, KEGG or MetaCyc, so a group may be only a fragment of its pathway.

1. 4 Hydroxyphenylpyruvateoxygen oxidoreductase, EC 1.13.11.27
   3-(4-Hydroxyphenyl)pyruvate + O2 → CO2 + Homogentisate  (cytosol)
   Genes: WP_034741798.1

2. Homogentisateoxygen 1 2 oxidoreductase  decyclizing, EC 1.13.11.5
   O2 + Homogentisate → H+ + 4 Maleylacetoacetate  (cytosol)
   Genes: WP_034741791.1

3. Maleylacetoacetate isomerase, EC 5.2.1.2
   4 Maleylacetoacetate → 4 Fumarylacetoacetate  (cytosol)

4. Fumarylacetoacetase, EC 3.7.1.2
   H2O + 4 Fumarylacetoacetate → Acetoacetate + Fumarate + H+  (cytosol)
   Genes: WP_034741804.1

5. 2-hydroxyhepta-2,4-diene-1,7-dioate isomerase
   2-Hydroxyhepta-2-4-dienedioate ⇌ 2-Oxohept-3-ene-1,7-dioate  (cytosol)
   Genes: WP_034748463.1

Genes: WP_034741798.1, WP_034741804.1, WP_034741791.1, WP_034748463.1

Subsystem: Tyrosine metabolism